# Base excision repair - Polymorphum gilvum
KEGG pathway pgv03410
Organism: Polymorphum gilvum (Prokaryotes > Bacteria > Alphaproteobacteria > Polymorphum)
Derived from the reference map by orthology, which does not show that the pathway is active here.
Class: Genetic Information Processing > Replication and repair

Base excision repair (BER) is the predominant DNA damage repair pathway for the processing of small base lesions, derived from oxidation and alkylation damages. BER is normally defined as DNA repair initiated by lesion-specific DNA glycosylases and completed by either of the two sub-pathways: short-patch BER where only one nucleotide is replaced and long-patch BER where 2-13 nucleotides are replaced. Each sub-pathway of BER relies on the formation of protein complexes that assemble at the site of the DNA lesion and facilitate repair in a coordinated fashion. This process of complex formation appears to provide an increase in specificity and efficiency to the BER pathway, thereby facilitating the maintenance of genome integrity by preventing the accumulation of highly toxic repair intermediates.

## Genes
- SL003B_0059: Helix-hairpin-helix motif:HhH-GPD:Helix-hairpin-helix DNA-binding, class 1:Endonuclease III, HhH:Endonuclease III/Nth [K10773; EC 3.2.2.-, 4.2.99.18]
- SL003B_3366: Probable a/g-specific adenine glycosylase protein [K03575; EC 3.2.2.31]
- mutM (SL003B_4331): Formamidopyrimidine-DNA glycosylase [K10563; EC 3.2.2.23, 4.2.99.18]
- SL003B_0232: Putative dna-3-methyladenine glycosidase ii protein [K01247; EC 3.2.2.21]
- tag (SL003B_3469): DNA-3-methyladenine glycosylase I protein [K01246; EC 3.2.2.20]
- SL003B_1902: Uracil DNA glycosylase superfamily [K21929; EC 3.2.2.27]
- SL003B_3348: Uracil-DNA glycosylase, family 4, putative [K21929; EC 3.2.2.27]
- SL003B_0173: Exodeoxyribonuclease III [K01142; EC 3.1.11.2]
- SL003B_2349: Exodeoxyribonuclease III [K01142; EC 3.1.11.2]
- SL003B_4256: DNA polymerase I [K02335; EC 2.7.7.7]
- recJ (SL003B_2657): Single-stranded-DNA-specific exonuclease RecJ [K07462; EC 3.1.-.-]
- ligA (SL003B_1358): DNA ligase, NAD(+)-dependent [K01972; EC 6.5.1.2]
